Staphylococcus aureus infection - Peromyscus leucopus (white-footed mouse)
KEGG pathway pleu05150
Organism: Peromyscus leucopus (white-footed mouse) (Eukaryotes > Animals > Mammals > Rodents)
The steps and any description are KEGG's general ones. This genome's genes are matched to them by orthology.
Class: Human Diseases > Infectious disease: bacterial

Staphylococcus aureus can cause multiple forms of infections ranging from superficial skin infections to food poisoning and life-threatening infections. The organism has several ways to divert the effectiveness of the immune system: secreting immune modulating proteins that inhibit complement activation and neutrophil chemotaxis or lysis, modulating the sensitivity to cationic antimicrobial peptides (such as defensin) by increasing the positive net charge of its cytoplasmic membrane, and expression of superantigens that prevent development of a normal immune response or cause an emetic response when ingested.

Interactions and regulation (reference wiring, genes placed by orthology):
- Key: -> activation, -| inhibition, => induced expression, =| repressed expression, --- binding, -+- dissociation, ..> indirect effect, -/- lost interaction, ... state change.
- 114684899 [CFH]/114688156 [CFH]/114707193 [CFH] -| the complex of C3 + Cfb
- Mbl2/114681468 [MBL]/114695926 [MBL] --- Masp1/Masp2
- Masp1/Masp2 -> 114705860 [C4]
- the complex of 114705860 [C4] + C2 -> C3
- C3 -> C5; C3ar1
- C5 -> C5ar1
- Cfd --- the complex of C3 + Cfb
- the complex of C1s + C1r + C1qa/C1qb/C1qc -> 114705860 [C4]
- Plg -| C3
- Cfi -| C3
- FMLP is linked to Fpr2 and Fpr1 (relation type not given)
- Icam1 --- the complex of Itgb2/114700344 [ITGB2] + Itgal/114704404 [ITGAM]
- Selp --- Selplg
- Lipoteichoic acid is linked to Ptafr (relation type not given)
- Ptafr -> Il10 (indirect effect)

Genes:
- C5ar1 (114681439): C5a anaphylatoxin chemotactic receptor 1 [K04010]
- 114681468: mannose-binding lectin [K03991]
- 114682367: high affinity immunoglobulin gamma Fc receptor I [K06498]
- Cfi (114682718): LOW QUALITY PROTEIN: complement factor I [K01333; EC 3.4.21.45]
- Fgg (114682943): fibrinogen gamma chain [K03905]
- C3ar1 (114683503): LOW QUALITY PROTEIN: C3a anaphylatoxin chemotactic receptor [K04009]
- Cfd (114684101): complement factor D [K01334; EC 3.4.21.46]
- 114684899: LOW QUALITY PROTEIN: complement factor H-like [K04004]
- Fpr1 (114685191): fMet-Leu-Phe receptor [K04172]
- Fpr2 (114685192): N-formyl peptide receptor 2 [K04173]
- Selplg (114686198): LOW QUALITY PROTEIN: P-selectin glycoprotein ligand 1 [K06544]
- 114686347: HLA class II histocompatibility antigen, DP alpha 1 chain isoform X1 [K06752]
- 114686357: HLA class II histocompatibility antigen, DP beta 1 chain isoform X1 [K06752]
- 114686361: HLA class II histocompatibility antigen, DO alpha chain isoform X1 [K06752]
- 114686362: class II histocompatibility antigen, M beta 1 chain [K06752]
- 114686363: class II histocompatibility antigen, M alpha chain isoform X1 [K06752]
- C3 (114686534): complement C3 isoform X1 [K03990]
- 114687926: CD89 antigen [K06513]
- 114688156: complement factor H-like [K04004]
- 114688881: defensin, alpha [K05230]
- 114688882: defensin, alpha [K05230]
- 114688883: defensin, alpha [K05230]
- 114688885: defensin, alpha [K05230]
- 114688886: defensin, alpha [K05230]
- 114689124: rano class II histocompatibility antigen, A beta chain [K06752]
- 114689125: HLA class II histocompatibility antigen, DO beta chain isoform X1 [K06752]
- 114689198: defensin, alpha [K05230]
- Fcgr2b (114689890): low affinity immunoglobulin gamma Fc region receptor II-b isoform X3 [K12560]
- 114689891: low affinity immunoglobulin gamma Fc receptor III [K06463]
- Selp (114690001): selectin, platelet [K06496]
- Plg (114691365): plasminogen [K01315; EC 3.4.21.7]
- Icam1 (114695207): intercellular adhesion molecule 1 isoform X1 [K06490]
- 114695926: mannose-binding lectin [K03991]
- Itgb2 (114696529): integrin beta-2 [K06464]
- Krt18 (114696565): keratin, type I cytoskeletal 18 [K07604]
- Masp1 (114697103): mannan-binding lectin serine protease 1 isoform X1 [K03992; EC 3.4.21.-]
- C1qa (114697210): complement C1q subcomponent subunit A [K03986]
- C1qc (114697211): complement C1q subcomponent subunit C [K03988]
- C1qb (114697212): complement C1q subcomponent subunit B [K03987]
- Il10 (114698039): interleukin-10 [K05443]
- 114700344: integrin beta-2-like protein isoform X1 [K06464]
- 114701851: defensin, alpha [K05230]
- 114701852: defensin, alpha [K05230]
- Defb1 (114701857): beta-defensin 1 [K23125]
- 114701859: beta-defensin 4-like [K21100]
- 114701864: defensin, alpha [K05230]
- 114701865: defensin, alpha [K05230]
- 114701866: defensin, alpha [K05230]
- 114701867: defensin, alpha [K05230]
- 114701868: defensin, alpha [K05230]
- 114701869: beta-defensin 1 [K23125]
- 114701872: beta-defensin 14-like [K23126]
- Itgal (114704367): integrin alpha-L isoform X1 [K05718]
- 114704404: integrin alpha-M [K06461]
- C5 (114704700): complement C5 [K03994]
- Dsg1 (114704995): desmoglein-1 [K07596]
- Camp (114705253): cathelicidin antimicrobial peptide [K13916]
- 114705818: H-2 class II histocompatibility antigen, I-E beta chain isoform X1 [K06752]
- 114705822: H-2 class II histocompatibility antigen, A-K alpha chain [K06752]
- 114705823: H-2 class II histocompatibility antigen, A-F alpha chain [K06752]
- 114705840: H-2 class II histocompatibility antigen, I-E beta chain [K06752]
- 114705842: H-2 class II histocompatibility antigen, E-D beta chain-like [K06752]
- 114705843: H-2 class II histocompatibility antigen, A beta chain [K06752]
- 114705860: complement C4 [K03989]
- C2 (114705865): complement C2 [K01332; EC 3.4.21.43]
- Cfb (114705866): complement factor B [K01335; EC 3.4.21.47]
- 114705896: H-2 class II histocompatibility antigen, E-K alpha chain [K06752]
- Ptafr (114705956): platelet-activating factor receptor [K04279]
- Krt35 (114706915): keratin, type I cuticular Ha5 [K07604]
- 114706917: keratin, type I cuticular Ha2 [K07604]
- 114706922: keratin, type I cytoskeletal 17 [K07604]
- 114706925: keratin, type I cytoskeletal 42 [K07604]
- 114706930: keratin, type I cytoskeletal 16 isoform X1 [K07604]
- Krt24 (114706932): keratin, type I cytoskeletal 24 [K07604]
- Krt25 (114706933): keratin, type I cytoskeletal 25 [K07604]
- Krt15 (114706935): keratin, type I cytoskeletal 15 [K07604]
- Krt20 (114706937): keratin, type I cytoskeletal 20 [K07604]
- Krt28 (114706938): keratin, type I cytoskeletal 28 [K07604]
- 114706941: keratin, type I cuticular Ha1 [K07604]
- 114706942: keratin, type I cuticular Ha6 [K07604]
- Krt13 (114706945): keratin, type I cytoskeletal 13 [K07604]
- Krt34 (114706948): keratin, type I cuticular Ha4 [K07604]
- 114706949: LOW QUALITY PROTEIN: keratin, type I cuticular Ha3-I-like [K07604]
- Krt23 (114706950): keratin, type I cytoskeletal 23 [K07604]
- 114706951: LOW QUALITY PROTEIN: keratin, type I cuticular Ha3-II-like [K07604]
- Krt12 (114706953): LOW QUALITY PROTEIN: keratin, type I cytoskeletal 12 [K07604]
- Krt27 (114706955): keratin, type I cytoskeletal 27 [K07604]
- Krt40 (114706958): keratin, type I cytoskeletal 40 [K07604]
- Krt26 (114706970): keratin, type I cytoskeletal 26 [K07604]
- Krt39 (114706971): keratin, type I cytoskeletal 39 [K07604]
- Krt9 (114706977): keratin, type I cytoskeletal 9 [K07604]
- 114706978: keratin, type I cytoskeletal 14 [K07604]
- Krt19 (114706979): keratin, type I cytoskeletal 19 [K07604]
- Krt10 (114707007): keratin, type I cytoskeletal 10 isoform X2 [K07604]
- 114707193: complement factor H-like isoform X1 [K04004]
- C1s (114708804): complement C1s subcomponent [K01331; EC 3.4.21.42]
- C1r (114708807): complement C1r subcomponent isoform X1 [K01330; EC 3.4.21.41]
- Masp2 (114709641): mannan-binding lectin serine protease 2 isoform X3 [K03993; EC 3.4.21.104]
- Mbl2 (114710909): mannose-binding protein C [K03991]
- Fcgr2a (119086087): low affinity immunoglobulin gamma Fc region receptor II-a isoform X1 [K06472]
- 119089186: defensin, alpha [K05230]
- 119089187: defensin, alpha [K05230]

Compounds on the reference map, across all species:
FMLP; Lipoteichoic acid

Diseases:
- Methicillin-resistant Staphylococcal aureus (MRSA) infection (H00330)
- Vancomycin-resistant Staphylococcal aureus (VRSA) infection (H00331)
- Methicillin-sensitive Staphylococcus aureus (MSSA) infection (H01409)

Related pathways:
- Complement and coagulation cascades; T cell receptor signaling pathway; B cell receptor signaling pathway
